Organism: Amycolatopsis jiangsuensis. Proteins placed by automatic annotation (unreviewed entries).

Other members. Genes: BJY18_004630 (A0A840J0I9)

Pathway: L-ascorbate biosynthesis (cofactor biosynthesis) in Amycolatopsis jiangsuensis.
